# Oxidative phosphorylation - Draconibacterium halophilum
KEGG pathway drc00190
Organism: Draconibacterium halophilum (Prokaryotes > Bacteria > Bacteroidota > Draconibacterium)
The steps and any description are KEGG's general ones. This genome's genes are matched to them by orthology.
Only part of this genome's gene assignments is listed here.
Class: Metabolism > Energy metabolism

Genes
* ppk1 (G0Q07_04570): polyphosphate kinase [K00937; EC 2.7.4.1]
* atpB (G0Q07_02625): F-type H+-transporting ATPase subunit a [K02108]
* atpE (G0Q07_02620): F-type H+-transporting ATPase subunit c [K02110]
* atpH (G0Q07_02610): F-type H+-transporting ATPase subunit delta [K02113]
* atpC (G0Q07_00335): F-type H+-transporting ATPase subunit epsilon [K02114]
* atpG (G0Q07_02600): F-type H+-transporting ATPase subunit gamma [K02115]
* G0Q07_15840: V-type ATP synthase subunit D [K02120]
* G0Q07_15830: hypothetical protein [K02121]
* coxB (G0Q07_19175): cytochrome c oxidase subunit II [K02275; EC 7.1.1.9]
* ccoN (G0Q07_19225): cytochrome c oxidase cbb3-type subunit I/II [K15862; EC 7.1.1.9]
* ppk2 (G0Q07_05415): polyphosphate kinase [K22468; EC 2.7.4.34]

Modules complete in this genome
* Cytochrome c oxidase, cbb3-type (M00156)
* Cytochrome c oxidase, prokaryotes (M00155)
* F-type ATPase, prokaryotes and chloroplasts (M00157)
